Protein lipoylation via exogenous pathway in Fusarium gaditjirri

Class: Protein modification. Proteins placed by automatic annotation (unreviewed entries).

Other members. Genes: FGADI_8729 (A0A8H4WTS2)
